MapMan bin: RNA processing > organelle machinery > RNA modification > C-to-U RNA editing > PPR-type RNA editing factor activities > RNA editing factor (CRR2)
Species: Oryza alta
Database: MapMan bin assignment (PLAZA 5.0)
Identifier: 16.11.3.3.4.62
Parent bin: RNA processing > organelle machinery > RNA modification > C-to-U RNA editing > PPR-type RNA editing factor activities

Genes assigned to this bin (2):
- GWHGAZTO058270
- GWHGAZTO005966
